Propanoate metabolism - Veillonella rogosae
KEGG pathway vrg00640
Organism: Veillonella rogosae (Prokaryotes > Bacteria > other Bacillota > Veillonella)
The steps and any description are KEGG's general ones. This genome's genes are matched to them by orthology.
Class: Metabolism > Carbohydrate metabolism

Propanoyl-CoA metabolism, propanoyl-CoA => succinyl-CoA (module M00741, partly present)
1) Propanoyl-CoA => (S)-Methylmalonyl-CoA. Reaction R01859. No gene is listed for this step.
2) (S)-Methylmalonyl-CoA <=> (R)-Methylmalonyl-CoA. (R)-Methylmalonyl-CoA <=> (S)-Methylmalonyl-CoA (R02765, EC 5.1.99.1). Catalysed by methylmalonyl-CoA/ethylmalonyl-CoA epimerase: mce (OKW85_03085).
3) (R)-Methylmalonyl-CoA <=> Succinyl-CoA (R00833, EC 5.4.99.2). Catalysed by methylmalonyl-CoA mutase: scpA (OKW85_09630), OKW85_09635; methylmalonyl-CoA mutase, N-terminal domain: OKW85_03070; methylmalonyl-CoA mutase, C-terminal domain: OKW85_03075.

Further reactions
  Propanoyl phosphate <=> Propanoyl-CoA. Propanoyl-CoA + Orthophosphate <=> Propanoyl phosphate + CoA (R00921, EC 2.3.1.222, 2.3.1.8). Catalysed by phosphate acetyltransferase: pta (OKW85_09395); phosphate propanoyltransferase: pduL (OKW85_08445).
  2-Oxobutanoate <=> Propanoyl-CoA. 2-Oxobutanoate + CoA <=> Propanoyl-CoA + Formate (R06987, EC 2.3.1.54). Catalysed by formate C-acetyltransferase: pflB (OKW85_01365).
  Propanoate <=> Propanoyl phosphate. ATP + Propanoate <=> ADP + Propanoyl phosphate (R01353, EC 2.7.2.1). Catalysed by acetate kinase: OKW85_03170.
  2-Hydroxybutanoic acid <=> 2-Oxobutanoate. 2-Hydroxybutanoic acid + NAD+ <=> 2-Oxobutanoate + NADH + H+ (R01000, EC 1.1.1.27). Catalysed by L-lactate dehydrogenase: OKW85_07005.
  Methylglyoxal => Hydroxyacetone. Methylglyoxal + NADPH + H+ <=> Hydroxyacetone + NADP+ (R02528, EC 1.1.1.-). Catalysed by NADP-dependent alcohol dehydrogenase: OKW85_08775.
  Propane-1,2-diol <=> (S)-Lactaldehyde. Propane-1,2-diol + NAD+ <=> (S)-Lactaldehyde + NADH + H+ (R02257, EC 1.1.1.77). Catalysed by lactaldehyde reductase: fucO (OKW85_09680).
  Propane-1,2-diol => Propanal. Propane-1,2-diol <=> Propanal + H2O (R02376, EC 4.2.1.28). Catalysed by propanediol dehydratase large subunit: OKW85_08520; propanediol dehydratase medium subunit: OKW85_08515; propanediol dehydratase small subunit: OKW85_08510.
  Propanal => Propane-1-ol. Propane-1-ol + NAD+ <=> Propanal + NADH + H+ (R02377, EC 1.1.1.202). Catalysed by 1-propanol dehydrogenase: OKW85_08420.
  Propanal => Propanoyl-CoA. Propanal + NAD+ + CoA <=> Propanoyl-CoA + NADH + H+ (R09097, EC 1.2.1.87). Catalysed by propionaldehyde dehydrogenase: OKW85_08425.
